pyridoxal 5'-phosphate biosynthesis II

Organism: Zea mays Il14H
Source: MaizeGDB_E2P2_Il14H E2P2 pathway table (computationally predicted pathway/genome database)

Identifier: PWY-6466
Synonyms: vitamin B6 biosynthesis
Pathway class: Vitamin B6 Biosynthesis
Linked pathways: pyridoxal 5'-phosphate -> 4-amino-2-methyl-5-diphosphomethylpyrimidine biosynthesis II; D-glyceraldehyde 3-phosphate -> Glycolysis; D-ribose 5-phosphate -> pentose phosphate pathway (non-oxidative branch); L-glutamine -> L-glutamine biosynthesis I
Evidence in the reference record: experimental
References: PMID 20919991, 15771487, 16157873, 19523954, 14764090, 12271461, 12649274, 9791124

Summary (from the reference record of this pathway):
Pyridoxal-5'-phosphate (PLP, vitamin B6) is an essential cofactor in all living systems [PMID 7748903]. It plays an important role in amino acid and carbohydrate metabolism and has also been implicated in singlet oxygen resistance [PMID 11701851]. Some anaerobic bacteria, such as E. coli, synthsize pyridoxal 5'-phosphate from D-erythrose-4-phosphate and 1-deoxy-D-xylulose 5-phosphate in a multistep pathway, as described in pyridoxal 5'-phosphate biosynthesis I in MetaCyc. However, most bacteria, as well as archaebacteria, fungi, and plants synthesize PLP in a single complex reaction, as described in here. The reaction is catalyzed by the pyridoxal 5'-phosphate synthase complex, a dimeric complex that includes two different subunits [PMID 16030023]. The glutamine hydrolase subunit (encoded by pdxT) catalyzes the hydrolysis of L-glutamine, producing L-glutamate and ammonia [PMID 14585832]. The ammonia is not released from the enzyme - instead, it is channeled to the active site of the synthase subunit (pdxS) by a 100Å tunnel. The synthase subunit (Pdx1, pdxS) condenses the ammonium with D-ribose-5-phosphate and D-glyceraldehyde-3-phosphate in a complex series of reactions and produces pyridoxal 5'-phosphate [PMID 18271580]. The purified proteins have been used in vitro in a reconstituted system [PMID 15771487], and a detailed model for the enzyme's mechanism has been suggested [PMID 17189272, 18271580, 18260082, 18516049].

Reactions in order:
1. aldehydo-D-ribose 5-phosphate + D-glyceraldehyde 3-phosphate + L-glutamine => H+ + pyridoxal 5'-phosphate + L-glutamate + phosphate + 3 H2O (EC 4.3.3.6; RXN-11322)
   enzyme: pyridoxal 5'-phosphate synthase (glutamine hydrolyzing), encoded by Zm00028ab120650, Zm00028ab158180, Zm00028ab183690, Zm00028ab188260, Zm00028ab214960, Zm00028ab306060, Zm00028ab350260, Zm00028ab424400

Genes (8): Zm00028ab120650, Zm00028ab158180, Zm00028ab183690, Zm00028ab188260, Zm00028ab214960, Zm00028ab306060, Zm00028ab350260, Zm00028ab424400
